Gut microbiome atlas model msp_1987: Biotin metabolism
Organism: unclassified Muribaculaceae (metagenomic species pangenome msp_1987)
3 reactions.
The model file names no subsystems; reactions are grouped by the subsystem or pathway that their identifiers have in BiGG, VMH, KEGG or MetaCyc, so a group may be only a fragment of its pathway.

- ATP + CO2 + 7-8-Diaminononanoate → ADP + Phosphate + 3 H+ + Dethiobiotin in the cytosol. 7,8-Diaminononanoate:carbon-dioxide cyclo-ligase (EC 6.3.3.3), no gene assigned.
- L-Alanine + H+ + Pimeloyl-CoA → CoA + CO2 + 8-Amino-7-oxononanoate in the cytosol. 6-Carboxyhexanoyl-CoA:L-alanine C-carboxyhexanoyltransferase (EC 2.3.1.47), no gene assigned.
- 7-8-Diaminononanoate + S-Adenosyl-4-methylthio-2-oxobutanoate → S-Adenosyl-L-methionine + 8-Amino-7-oxononanoate in the cytosol. S-Adenosyl-L-methionine:8-amino-7-oxononanoate aminotransferase (EC 2.6.1.62), no gene assigned.